One subsystem of EMBL GEMs Labrenzia alba CECT 7551, a genome-scale metabolic model of Labrenzia alba CECT 7551: 19 reactions and 25 genes.
The model file names no subsystems; reactions are grouped by the subsystem or pathway that their identifiers have in BiGG, VMH, KEGG or MetaCyc, so a group may be only a fragment of its pathway.

1. 3-deoxy-D-arabino-heptulosonate 7-phosphate synthetase, EC 2.5.1.54
   D-Erythrose 4-phosphate + H2O + Phosphoenolpyruvate → 2-Dehydro-3-deoxy-D-arabino-heptonate 7-phosphate + Phosphate  (cytosol)
   Genes: WP_055676758.1

2. 3-dehydroquinate synthase, EC 4.2.3.4
   2-Dehydro-3-deoxy-D-arabino-heptonate 7-phosphate → 3-Dehydroquinate + Phosphate  (cytosol)
   Genes: WP_055679344.1

3. 3-dehydroquinate dehydratase, irreversible, EC 4.2.1.10
   3-Dehydroquinate → 3-Dehydroshikimate + H2O  (cytosol)
   Genes: WP_055678324.1

4. Shikimate dehydrogenase, EC 1.1.1.282
   3-Dehydroshikimate + H+ + NADPH ⇌ NADP+ + Shikimate  (cytosol)
   Genes: WP_055674490.1 or WP_055679570.1

5. Shikimate kinase, EC 2.7.1.71
   ATP + Shikimate → ADP + H+ + Shikimate 5-phosphate  (cytosol)
   Genes: WP_055679203.1

6. 3-phosphoshikimate 1-carboxyvinyltransferase, EC 2.5.1.19
   Phosphoenolpyruvate + Shikimate 5-phosphate ⇌ 5-O-(1-Carboxyvinyl)-3-phosphoshikimate + Phosphate  (cytosol)
   Genes: WP_055677096.1

7. Chorismate synthase, EC 4.2.3.5
   5-O-(1-Carboxyvinyl)-3-phosphoshikimate → Chorismate + Phosphate  (cytosol)
   Genes: WP_055675453.1

8. Anthranilate synthase, EC 4.1.3.27
   Chorismate + L-Glutamine → Anthranilate + L-Glutamate + H+ + Pyruvate  (cytosol)
   Genes: WP_055676628.1

9. Anthranilate phosphoribosyltransferase, EC 2.4.2.18
   Anthranilate + 5-Phospho-alpha-D-ribose 1-diphosphate → Diphosphate + N-(5-Phospho-D-ribosyl)anthranilate  (cytosol)
   Genes: WP_055676628.1 or WP_055677352.1

10. Phosphoribosylanthranilate isomerase (irreversible), EC 5.3.1.24
   N-(5-Phospho-D-ribosyl)anthranilate → 1-(2-Carboxyphenylamino)-1-deoxy-D-ribulose 5-phosphate  (cytosol)
   Genes: WP_055679470.1

11. Indole-3-glycerol-phosphate synthase, EC 4.1.1.48
   1-(2-Carboxyphenylamino)-1-deoxy-D-ribulose 5-phosphate + H+ → C'-(3-Indolyl)-glycerol 3-phosphate + CO2 + H2O  (cytosol)
   Genes: WP_055677353.1

12. Tryptophan synthase (indoleglycerol phosphate), EC 4.2.1.20
   C'-(3-Indolyl)-glycerol 3-phosphate + L-Serine → Glyceraldehyde 3-phosphate + H2O + L-Tryptophan  (cytosol)
   Genes: WP_055679467.1 and WP_055679469.1

13. Tryptophan synthase (indoleglycerol phosphate), EC 4.2.1.20
   C'-(3-Indolyl)-glycerol 3-phosphate → Glyceraldehyde 3-phosphate + Indole  (cytosol)
   Genes: WP_055679467.1

14. Tryptophan synthase (indole), EC 4.2.1.20
   Indole + L-Serine → H2O + L-Tryptophan  (cytosol)
   Genes: WP_055679469.1

15. Phenylalanine transaminase, EC 2.6.1.9
   2-Oxoglutarate + L-Phenylalanine ⇌ L-Glutamate + Phenylpyruvate  (cytosol)
   Genes: WP_055674249.1 or WP_055674563.1 or WP_055675293.1 or WP_055676681.1 or WP_055677771.1 or WP_055678344.1 or WP_055678612.1 or WP_082436874.1

16. Tyrosine transaminase, EC 2.6.1.1, 2.6.1.5, 2.6.1.57
   2-Oxoglutarate + L-Tyrosine ⇌ 3-(4-Hydroxyphenyl)pyruvate + L-Glutamate  (cytosol)
   Genes: WP_055674249.1 or WP_055677771.1 or WP_055678344.1 or WP_055678612.1 or WP_082436874.1

17. Chorismate mutase, EC 5.4.99.5
   Chorismate → Prephenate  (cytosol)
   Genes: WP_055679504.1

18. Prephenate dehydrogenase, EC 1.3.1.12
   NAD+ + Prephenate → 3-(4-Hydroxyphenyl)pyruvate + CO2 + NADH  (cytosol)
   Genes: WP_055677096.1 or WP_055677905.1 or WP_055679504.1

19. Prephenate dehydratase, EC 4.2.1.91
   H+ + Prephenate → CO2 + H2O + Phenylpyruvate  (cytosol)
   Genes: WP_055677185.1

Genes: WP_055676628.1, WP_055677352.1, WP_055679504.1, WP_055675453.1, WP_055676758.1, WP_055679344.1, WP_055678324.1, WP_055677353.1, WP_055674249.1, WP_055674563.1, WP_055675293.1, WP_055676681.1, WP_055677771.1, WP_055678344.1, WP_055678612.1, WP_082436874.1, WP_055677096.1, WP_055677905.1, WP_055677185.1, WP_055679470.1, WP_055674490.1, WP_055679570.1, WP_055679203.1, WP_055679467.1, WP_055679469.1

Subsystem: Tyrosine, Tryptophan, and Phenylalanine Metabolism